Protoheme biosynthesis in Luteimonas granuli

Class: Porphyrin-containing compound metabolism. Proteins placed by automatic annotation (unreviewed entries).

Sub-pathway: protoheme from protoporphyrin-IX
Step 1 of 1: protoporphyrin ferrochelatase (EC 4.98.1.1); coproporphyrin ferrochelatase (EC 4.99.1.9). Genes: hemH (FPZ22_07865, A0A518N4H7)
  heme b + 2 H(+) = protoporphyrin IX + Fe(2+) [RHEA:22584]
  Fe-coproporphyrin III + 2 H(+) = coproporphyrin III + Fe(2+) [RHEA:49572]
